MapMan bin: Protein modification > acetylation > NatC N-terminal acetylase complex > auxiliary component NAA35
Species: Petunia axillaris
Database: MapMan bin assignment (PLAZA 5.0)
Identifier: 18.2.3.2
Parent bin: Protein modification > acetylation > NatC N-terminal acetylase complex

Genes assigned to this bin (1):
- Peaxi162Scf00088g01225
